Organism: Lactobacillus acidophilus NCFM. Proteins placed by automatic annotation (unreviewed entries).

Member: D-alanine--[D-alanyl-carrier protein] ligase (EC 6.2.1.54). Genes: dltA (LBA1926, Q5FHV1)
  holo-[D-alanyl-carrier protein] + D-alanine + ATP = D-alanyl-[D-alanyl-carrier protein] + AMP + diphosphate [RHEA:55132]
Other members. Genes: dltB (LBA1925, Q5FHV2), dltD (LBA1923, Q5FHV4)

Pathway: lipoteichoic acid biosynthesis (cell wall biogenesis) in Lactobacillus acidophilus NCFM.
